L-isoleucine biosynthesis in Hartmannibacter diazotrophicus

Class: Amino-acid biosynthesis. Proteins placed by automatic annotation (unreviewed entries).

Sub-pathway: 2-oxobutanoate from pyruvate
Step 1 of 3: (R)-citramalate synthase (EC 2.3.3.21). Genes: leuA_2 (HDIA_2389, A0A2C9D6W4)
  pyruvate + acetyl-CoA + H2O = (3R)-citramalate + CoA + H(+) [RHEA:19045]

Sub-pathway: L-isoleucine from 2-oxobutanoate
Step 1 of 4: acetolactate synthase (EC 2.2.1.6). Genes: ilvH (HDIA_4421, A0A2C9DCA2), ilvI2 (HDIA_4420, A0A2C9DDX2)
  2 pyruvate + H(+) = (2S)-2-acetolactate + CO2 [RHEA:25249]
Step 2 of 4: ketol-acid reductoisomerase (NADP(+)) (EC 1.1.1.86); ketol-acid reductoisomerase [NAD(P)(+)] (EC 1.1.1.383). Genes: ilvC (HDIA_2855, A0A2C9D7Z2)
  (2R)-2,3-dihydroxy-3-methylbutanoate + NADP(+) = (2S)-2-acetolactate + NADPH + H(+) [RHEA:22068]
  (2R,3R)-2,3-dihydroxy-3-methylpentanoate + NADP(+) = (S)-2-ethyl-2-hydroxy-3-oxobutanoate + NADPH + H(+) [RHEA:13493]
Step 3 of 4: dihydroxy-acid dehydratase (EC 4.2.1.9). Genes: ilvD (HDIA_3708, A0A2C9DAP5)
  (2R)-2,3-dihydroxy-3-methylbutanoate = 3-methyl-2-oxobutanoate + H2O [RHEA:24809]
  (2R,3R)-2,3-dihydroxy-3-methylpentanoate = (S)-3-methyl-2-oxopentanoate + H2O [RHEA:27694]
Step 4 of 4: branched-chain-amino-acid transaminase (EC 2.6.1.42). Genes: ilvE_3 (HDIA_3510, A0A2C9DBE3)
  L-isoleucine + 2-oxoglutarate = (S)-3-methyl-2-oxopentanoate + L-glutamate [RHEA:24801]
  L-valine + 2-oxoglutarate = 3-methyl-2-oxobutanoate + L-glutamate [RHEA:24813]
  L-leucine + 2-oxoglutarate = 4-methyl-2-oxopentanoate + L-glutamate [RHEA:18321]
